Glycerolipid metabolism in unclassified Bacteroides (metagenomic species pangenome msp_1482)
Subsystem of Gut microbiome atlas model msp_1482, a genome-scale metabolic model of unclassified Bacteroides (metagenomic species pangenome msp_1482). It holds 5 reactions.
The model file names no subsystems; reactions are grouped by the subsystem or pathway that their identifiers have in BiGG, VMH, KEGG or MetaCyc, so a group may be only a fragment of its pathway.

1. Glycerol:NAD+ oxidoreductase, EC 1.1.1.1, 1.1.1.2, 1.1.1.21, 1.1.1.72
   NADH + H+ + D-Glyceraldehyde → NAD + Glycerol  (cytosol)

2. Glycerol:NADP+ oxidoreductase, EC 1.1.1.1, 1.1.1.2, 1.1.1.21, 1.1.1.72
   NADPH + H+ + D-Glyceraldehyde → NADP + Glycerol  (cytosol)

3. Phosphatidylglycerol:membrane-derived-oligosaccharide-D-glucose, EC 2.7.8.20
   Phosphatidylglycerol + Diglucosyl-diacylglycerol ⇌ 1,2-Diacyl-sn-glycerol + Glycerophosphoglycoglycerolipid  (cytosol)

4. ATP:1,2-diacylglycerol 3-phosphotransferase, EC 2.7.1.107
   ATP + 1,2-Diacyl-sn-glycerol → ADP + 1,2-diacyl-sn-glycerol 3-phosphate  (cytosol)

5. Digalactosyl-diacylglycerol galactohydrolase, EC 3.2.1.22
   H2O + DGDG → Galactose + MGDG  (cytosol)